L-cysteine biosynthesis in Pseudomonas rhizosphaerae

Class: Amino-acid biosynthesis. Proteins placed by automatic annotation (unreviewed entries).

Sub-pathway: L-cysteine from L-serine
Step 2 of 2: cysteine synthase (EC 2.5.1.47). Genes: LT40_06660 (A0A089YTS2), LT40_21005 (A0A089YZ17)
  O-acetyl-L-serine + hydrogen sulfide = L-cysteine + acetate [RHEA:14829]
